Ttc13
Organism: Mus musculus (translated from human by orthology)
Identifier: A0A1L1SSC7

Regulation collected from pathway and interaction resources:
Ar (Androgen receptor) regulates transcription of Ttc13 [HTRIdb; PMID 20610535]
Foxp3 (Forkhead box protein P3) regulates transcription of Ttc13 [HTRIdb; PMID 20554955]